A KEGG organism pathway
Organism: Serratia proteamaculans (Prokaryotes > Bacteria > Enterobacteria > Serratia)
Genes are placed on KEGG's reference pathway by orthology. The organism may not use every step.

Reactions
- L-Tyrosine <=> 3-(4-Hydroxyphenyl)pyruvate. L-Tyrosine + 2-Oxoglutarate <=> 3-(4-Hydroxyphenyl)pyruvate + L-Glutamate (R00734, EC 2.6.1.1, 2.6.1.57, 2.6.1.9). Catalysed by aspartate aminotransferase: Spro_4067; aspartate aminotransferase: Spro_1729; histidinol-phosphate aminotransferase: Spro_1614; aromatic-amino-acid transaminase: Spro_3088, Spro_4445.
- Prephenate => 3-(4-Hydroxyphenyl)pyruvate. Prephenate + NAD+ <=> 3-(4-Hydroxyphenyl)pyruvate + CO2 + NADH + H+ (R01728, EC 1.3.1.12). Catalysed by chorismate mutase / prephenate dehydrogenase: Spro_0880.

Compounds on the reference map, across all species
L-Tyrosine; L-Proline; Prephenate; 3-(4-Hydroxyphenyl)pyruvate; Coumermycin A1; Novobiocin; Clorobiocin; 3-Dimethylallyl-4-hydroxyphenylpyruvate; 3-Dimethylallyl-4-hydroxymandelic acid; 3-Dimethylallyl-4-hydroxybenzoate; 3-Dimethylallyl-4-hydroxybenzaldehyde; 3-Dimethylallyl-beta-hydroxy-L-tyrosyl-[pcp]; L-Tyrosyl-[pcp]; beta-Hydroxy-L-tyrosyl-[pcp]; beta-Keto-L-tyrosyl-[pcp]; 2-Hydroxy-beta-keto-L-tyrosyl-[pcp]; 3-Amino-4,7-dihydroxycoumarin; 3-Amino-4,7-dihydroxy-8-chlorocoumarin; L-Prolyl-[pcp]; Chlorobiocic acid; Novclobiocin 105; Novclobiocin 104; Novobiocic acid; Demethyldecarbamoylnovobiocin; Decarbamoylnovobiocin; 3-Methylpyrrole-2,4-dicarboxylic acid; Coumermic acid; Coumermycin D; dTDP-5-dimethyl-L-lyxose; Pyrrole-2-carbonyl-[pcp]; 8-Demethylnovobiocic acid; 5-[[(4,7-Dihydroxy-2-oxo-2H-1-benzopyran-3-yl)amino]carbonyl]-4-methyl-1H-pyrrole-3-carboxylate

The pathway described above: Novobiocin biosynthesis - Serratia proteamaculans
KEGG pathway spe00401
Class: Metabolism > Biosynthesis of other secondary metabolites

Drugs
- Coumermycin (USAN)

Related pathways
- Arginine and proline metabolism; Phenylalanine, tyrosine and tryptophan biosynthesis; Polyketide sugar unit biosynthesis
